EMBL GEMs Vibrio breoganii FF50: Glutamate metabolism
Organism: Vibrio breoganii FF50
5 reactions and 13 genes.
The model file names no subsystems; reactions are grouped by the subsystem or pathway that their identifiers have in BiGG, VMH, KEGG or MetaCyc, so a group may be only a fragment of its pathway.

1. Glutaminase, EC 6.3.5.5
   L-Glutamine + H2O => L-Glutamate + Ammonium  (periplasm)
   Genes: WP_017027830.1 or WP_017031670.1

2. Glutamine synthetase, EC 6.3.1.2
   ATP + L-Glutamate + Ammonium => ADP + L-Glutamine + H+ + Phosphate  (cytosol)
   Genes: WP_017033012.1 or WP_065210453.1

3. Glutaminase, EC 6.3.5.5
   L-Glutamine + H2O => L-Glutamate + Ammonium  (cytosol)
   Genes: WP_065209921.1 or WP_065210229.1

4. Glutamate dehydrogenase  NAD, EC 1.4.1.4
   L-Glutamate + H2O + Nicotinamide adenine dinucleotide => 2-Oxoglutarate + H+ + Nicotinamide adenine dinucleotide - reduced + Ammonium  (cytosol)
   Genes: WP_065209878.1

5. Glutamate synthase (NADPH), EC 1.4.1.13
   2-Oxoglutarate + L-Glutamine + H+ + Nicotinamide adenine dinucleotide phosphate - reduced => 2 L-Glutamate + Nicotinamide adenine dinucleotide phosphate  (cytosol)
   Genes: (WP_017026863.1 and WP_065209463.1) or (gltD and gltB) or (WP_065210000.1 and WP_065210421.1)